Pathway: Other glycan degradation - Vicugna pacos (alpaca)
KEGG pathway vpc00511
Organism: Vicugna pacos (alpaca) (Eukaryotes > Animals > Mammals > Artiodactyla)
Derived from the reference map by orthology, which does not show that the pathway is active here.
Class: Metabolism > Glycan biosynthesis and metabolism

Genes
  NEU1 (102527171): sialidase-1 [K01186; EC 3.2.1.18]
  MAN2C1 (102531542): LOW QUALITY PROTEIN: alpha-mannosidase 2C1 [K01191; EC 3.2.1.24]
  MANBA (102531516): beta-mannosidase isoform X1 [K01192; EC 3.2.1.25]
  GBA1 (102544022): lysosomal acid glucosylceramidase isoform X3 [K01201; EC 3.2.1.45]
  FUCA1 (102536923): tissue alpha-L-fucosidase [K01206; EC 3.2.1.51]
  FUCA2 (102539036): plasma alpha-L-fucosidase [K01206; EC 3.2.1.51]
  ENGASE (102537518): cytosolic endo-beta-N-acetylglucosaminidase isoform X1 [K01227; EC 3.2.1.96]
  AGA (102543513): N(4)-(beta-N-acetylglucosaminyl)-L-asparaginase [K01444; EC 3.5.1.26]
  GLB1 (102543442): beta-galactosidase-like [K12309; EC 3.2.1.23]
  MAN2B1 (102531532): lysosomal alpha-mannosidase isoform X1 [K12311; EC 3.2.1.24]
  MAN2B2 (102540711): LOW QUALITY PROTEIN: epididymis-specific alpha-mannosidase [K12312; EC 3.2.1.24]
  NEU3 (102537971): sialidase-3 isoform X1 [K12357; EC 3.2.1.18]
  NEU4 (102544152): LOW QUALITY PROTEIN: sialidase-4 [K12357; EC 3.2.1.18]
  NEU2 (102545731): sialidase-2 [K12357; EC 3.2.1.18]
  HEXA (102529795): beta-hexosaminidase subunit alpha [K12373; EC 3.2.1.52]
  HEXB (102540175): beta-hexosaminidase subunit beta [K12373; EC 3.2.1.52]
  HEXD (102532490): hexosaminidase D [K14459; EC 3.2.1.52]
  GBA2 (102542120): non-lysosomal glucosylceramidase isoform X1 [K17108; EC 3.2.1.45]
